Exchange and demand reactions in Pseudomonas lurida
Subsystem of KBase model GCF_001708485.1, a genome-scale metabolic model of Pseudomonas lurida. It holds 140 reactions.

Boundary reactions, extracellular space, leaves the system: Gly-Gln; L-Serine; Amylotriose; BET; Gly-Cys; D-Alanine; L-Aspartate; GABA; Cytosine; D-Mannitol; Ubiquinone-8; L-methionine R-oxide; Sulfoacetate; hexanesulfonate; Acetoacetate; Gly-Met; Taurine; Cyanate; Spermidine; Maltohexaose; L-Cysteate; gly-asp-L; Vitamin B12; N-Acetyl-D-glucosamine; Fumarate; D-Glucarate; Butyrate; Gly-Phe; Ornithine; Thyminose; Glycerol-3-phosphate; Isethionate; D-Methionine; Sorbitol; Hg2+; Sucrose; Maltose; Nitrite; MOPS; Ala-His; Uracil; Ursin; Cys-Gly; H2S2O3; L-Malate; L-Glutamine; L-Valine; Ala-Gln; Cd2+; Cbl; L-alanylglycine; D-Galacturonate; Ala-Leu; L-Methionine S-oxide; L-Glutamate; GLUM; L-Histidine; L-Arabinose; Pb; L-Methionine; Arsenate; CO2; Succinate; Vitamin B12r; L-Arginine; Gly-Tyr; (R)-3-Hydroxybutanoate; ala-L-asp-L; Gly-Leu; methanesulfonate; ala-L-glu-L; L-Lysine; Nitrate; gly-glu-L; met-L-ala-L; Malonate; Glucuronate; ocdca; D-Mucic acid; L-Tyrosine; Palmitate; L-Tryptophan; Xylose; D-Galactonate; Aminoethanol; L-Leucine; Ubiquinol-8; 4-Hydroxy-benzylalcohol; D-Ribose; Arsenite; gly-pro-L; Myristic acid; Glycerol; PPi; Putrescine; TRHL; L-Proline; ethanesulfonate; Glycine; Salicin; L-Isoleucine; Dulcose; D-Mannose; L-Phenylalanine; L-Lactate; XAN; 2-Oxoglutarate; Nicotinamide ribonucleotide; HYXN; D-Serine; L-Rhamnose; butanesulfonate; Choline; Urea; ala-L-Thr-L; Fe(III)dicitrate; gly-asn-L; Citrate; D-Fructose.

Boundary reactions, extracellular space, both ways: Fe2+; Ca2+; O2; H+; Sulfate; Mn2+; Cl-; fe3; K+; Co2+; Phosphate; Cu2+; Zn2+; Mg; D-Glucose; NH3; Na+; H2O.

Boundary reactions, cytosol, leaves the system: Biomass; glycogen(n-1); S-Adenosyl-4-methylthio-2-oxobutanoate.